Archaeosine-tRNA biosynthesis in Halorubrum salinarum

Class: tRNA modification. Proteins placed by automatic annotation (unreviewed entries).

Member: tRNA-guanine(15) transglycosylase (EC 2.4.2.48). Genes: tgtA (HPS36_00365, A0A7D3YK21)
  guanosine(15) in tRNA + 7-cyano-7-carbaguanine = 7-cyano-7-carbaguanosine(15) in tRNA + guanine [RHEA:43164]
Other members. Genes: HPS36_14575 (A0A7D3Y299)
